Phospholipid metabolism in Pedobacter cryoconitis

Class: Lipid metabolism. Proteins placed by automatic annotation (unreviewed entries).

Member: acyl phosphate:glycerol-3-phosphate acyltransferase (EC 2.3.1.275). Genes: plsY (AY601_3288, A0A127VGW6)
  an acyl phosphate + sn-glycerol 3-phosphate = a 1-acyl-sn-glycero-3-phosphate + phosphate [RHEA:34075]
Member: phosphate acyltransferase (EC 2.3.1.274). Genes: plsX (AY601_4618, A0A127VJE6)
  a fatty acyl-[ACP] + phosphate = an acyl phosphate + holo-[ACP] [RHEA:42292]
